# Phosphotransferase system (PTS) - Caproicibacterium lactatifermentans
KEGG pathway clf02060
Organism: Caproicibacterium lactatifermentans (Prokaryotes > Bacteria > Clostridia > Caproicibacterium)
Genes are placed on KEGG's reference pathway by orthology. The organism may not use every step.
Only part of this genome's gene assignments is listed here.
Class: Environmental Information Processing > Membrane transport

[Interactions and regulation (reference wiring, genes placed by orthology)]
  pfkB is linked to beta-D-Fructose 1,6-bisphosphate (relation type not given).
  D-Glucose/D-Glucoside is linked to GJQ69_01220 [ptsG] (relation type not given).
  GJQ69_01220 [ptsG] is linked to D-Glucose 6-phosphate (relation type not given).

[Genes]
  pfkB (GJQ69_00100): 1-phosphofructokinase [K00882; EC 2.7.1.56]
  pfkB (GJQ69_00395): 1-phosphofructokinase [K00882; EC 2.7.1.56]
  ptsP (GJQ69_00390): phosphoenolpyruvate-protein phosphotransferase (PTS system enzyme I) [K08483; EC 2.7.3.9]
  ptsP (GJQ69_02235): phosphoenolpyruvate-protein phosphotransferase (PTS system enzyme I) [K08483; EC 2.7.3.9]
  GJQ69_01220: PTS glucose transporter subunit IIA [K20118; EC 2.7.1.199]
